L-proline degradation into L-glutamate in Claviceps africana

Class: Amino-acid degradation. Proteins placed by automatic annotation (unreviewed entries).

Sub-pathway: L-glutamate from L-proline
Step 2 of 2: L-glutamate gamma-semialdehyde dehydrogenase (EC 1.2.1.88). Genes: E4U42_004990 (A0A8K0J4I4)
  L-glutamate 5-semialdehyde + NAD(+) + H2O = L-glutamate + NADH + 2 H(+) [RHEA:30235]
